Pathway: Glycine, serine and threonine metabolism - Xanthomonas hortorum pv. gardneri
KEGG pathway xga00260
Organism: Xanthomonas hortorum pv. gardneri (Prokaryotes > Bacteria > other Gammaproteobacteria > Xanthomonas)
The steps and any description are KEGG's general ones. This genome's genes are matched to them by orthology.
Class: Metabolism > Amino acid metabolism

[Threonine biosynthesis, aspartate => homoserine => threonine (module M00018, complete in this genome)]
Step 1: L-Aspartate => 4-Phospho-L-aspartate. ATP + L-Aspartate <=> ADP + 4-Phospho-L-aspartate (R00480, EC 2.7.2.4). Catalysed by bifunctional aspartokinase / homoserine dehydrogenase 1: BI317_13665; bifunctional diaminopimelate decarboxylase / aspartate kinase: BI317_14845.
Step 2: 4-Phospho-L-aspartate => L-Aspartate 4-semialdehyde. L-Aspartate 4-semialdehyde + Orthophosphate + NADP+ <=> 4-Phospho-L-aspartate + NADPH + H+ (R02291, EC 1.2.1.11). Catalysed by aspartate-semialdehyde dehydrogenase: BI317_09030.
Step 3: L-Aspartate 4-semialdehyde <=> L-Homoserine. L-Homoserine + NAD+ <=> L-Aspartate 4-semialdehyde + NADH + H+ (R01773, EC 1.1.1.3). Catalysed by homoserine dehydrogenase: BI317_17130; bifunctional aspartokinase / homoserine dehydrogenase 1: BI317_13665. Alternatively: L-Homoserine + NADP+ <=> L-Aspartate 4-semialdehyde + NADPH + H+ (R01775, EC 1.1.1.3). Catalysed by homoserine dehydrogenase: BI317_17130; bifunctional aspartokinase / homoserine dehydrogenase 1: BI317_13665.
Step 4: L-Homoserine => O-Phospho-L-homoserine. ATP + L-Homoserine <=> ADP + O-Phospho-L-homoserine (R01771, EC 2.7.1.39). Catalysed by homoserine kinase: BI317_13660.
Step 5: O-Phospho-L-homoserine => L-Threonine. O-Phospho-L-homoserine + H2O <=> L-Threonine + Orthophosphate (R01466, EC 4.2.3.1). Catalysed by threonine synthase: BI317_13650.

[Betaine biosynthesis, choline => betaine (module M00555, complete in this genome)]
Step 1: Choline => Betaine aldehyde. Choline + Acceptor <=> Betaine aldehyde + Reduced acceptor (R01025, EC 1.1.99.1). Catalysed by choline dehydrogenase: BI317_19865.
Step 2: Betaine aldehyde => Betaine. Betaine aldehyde + NAD+ + H2O <=> Betaine + NADH + 2 H+ (R02565, EC 1.2.1.8). Catalysed by betaine-aldehyde dehydrogenase: BI317_19860. Alternatively: Betaine aldehyde + NADP+ + H2O <=> Betaine + NADPH + 2 H+ (R02566, EC 1.2.1.8). Catalysed by betaine-aldehyde dehydrogenase: BI317_19860.

[Glycine cleavage system (module M00621, complete in this genome)]
Step 1: Glycine + Lipoylprotein <=> [Protein]-S8-aminomethyldihydrolipoyllysine + CO2 (R03425, EC 1.4.4.2). Catalysed by glycine cleavage system P protein (glycine dehydrogenase): BI317_07065.
Step 2: [Protein]-S8-aminomethyldihydrolipoyllysine + Tetrahydrofolate <=> Dihydrolipoylprotein + 5,10-Methylenetetrahydrofolate + Ammonia (R04125, EC 2.1.2.10). Catalysed by glycine cleavage system T protein (aminomethyltransferase): BI317_17250.
Step 3: Dihydrolipoylprotein => Lipoylprotein. Dihydrolipoylprotein + NAD+ <=> Lipoylprotein + NADH + H+ (R03815, EC 1.8.1.4). Catalysed by dihydrolipoyl dehydrogenase: BI317_03780, BI317_15570.
Step 4: From the substrate of step 2: Glycine + Tetrahydrofolate => Ammonia + 5,10-Methylenetetrahydrofolate. Glycine + Tetrahydrofolate + NAD+ <=> 5,10-Methylenetetrahydrofolate + Ammonia + CO2 + NADH + H+ (R01221, EC 1.4.1.27). Catalysed by glycine cleavage system P protein (glycine dehydrogenase): BI317_07065; dihydrolipoyl dehydrogenase: BI317_03780, BI317_15570; glycine cleavage system T protein (aminomethyltransferase): BI317_17250; glycine cleavage system H protein: BI317_17245.

[Serine biosynthesis, glycerate-3P => serine (module M00020, partly present)]
Step 1: 3-Phospho-D-glycerate <=> 3-Phosphonooxypyruvate. 3-Phospho-D-glycerate + NAD+ <=> 3-Phosphonooxypyruvate + NADH + H+ (R01513, EC 1.1.1.95). Catalysed by D-3-phosphoglycerate dehydrogenase / 2-oxoglutarate reductase: BI317_00385, BI317_13520.
Step 2: 3-Phosphonooxypyruvate <=> O-Phospho-L-serine. O-Phospho-L-serine + 2-Oxoglutarate <=> 3-Phosphonooxypyruvate + L-Glutamate (R04173, EC 2.6.1.52). Catalysed by phosphoserine aminotransferase: BI317_16990.
Step 3: O-Phospho-L-serine => L-Serine. Reaction R00582. No gene is listed for this step.

[Further reactions]
  Glycine <=> L-Serine. 5,10-Methylenetetrahydrofolate + Glycine + H2O <=> Tetrahydrofolate + L-Serine (R00945, EC 2.1.2.1). Catalysed by glycine hydroxymethyltransferase: glyA (BI317_04540).
  L-Serine => Pyruvate. L-Serine <=> Pyruvate + Ammonia (R00220, EC 4.3.1.17, 4.3.1.19). Catalysed by L-serine dehydratase: BI317_17120; threonine dehydratase: BI317_19385.
  L-Serine + L-Homocysteine => L-Cystathionine. L-Serine + L-Homocysteine <=> L-Cystathionine + H2O (R01290, EC 4.2.1.22). Catalysed by cystathionine beta-synthase: BI317_04060.
  Glycine <=> L-2-Amino-3-oxobutanoic acid. Acetyl-CoA + Glycine <=> CoA + L-2-Amino-3-oxobutanoic acid (R00371, EC 2.3.1.29). Catalysed by glycine C-acetyltransferase: BI317_05875.
  Aminoacetone => Methylglyoxal. Aminoacetone + H2O + Oxygen <=> Methylglyoxal + Ammonia + Hydrogen peroxide (R02529, EC 1.4.3.4). Catalysed by monoamine oxidase: BI317_19215.
  L-Threonine => 2-Oxobutanoate. L-Threonine <=> 2-Oxobutanoate + Ammonia (R00996, EC 4.3.1.19). Catalysed by threonine dehydratase: BI317_19385.
  L-Threonine => L-2-Amino-3-oxobutanoic acid. L-Threonine + NAD+ <=> L-2-Amino-3-oxobutanoic acid + NADH + H+ (R01465, EC 1.1.1.103). Catalysed by threonine 3-dehydrogenase: BI317_05905.
  L-Serine => L-Cysteine. L-Serine + Hydrogen sulfide <=> L-Cysteine + H2O (R00891, EC 4.2.1.22). Catalysed by cystathionine beta-synthase: BI317_04060.
  L-Serine => Phosphatidylserine. CDP-diacylglycerol + L-Serine <=> CMP + Phosphatidylserine (R01800, EC 2.7.8.8). Catalysed by CDP-diacylglycerol---serine O-phosphatidyltransferase: BI317_11835, BI317_04260.
  L-Serine => L-Tryptophan. L-Serine + Indoleglycerol phosphate <=> L-Tryptophan + D-Glyceraldehyde 3-phosphate + H2O (R02722, EC 4.2.1.20). Catalysed by tryptophan synthase alpha chain: BI317_09070; tryptophan synthase beta chain: BI317_09060.
  D-Glycerate <=> Hydroxypyruvate. D-Glycerate + NAD+ <=> Hydroxypyruvate + NADH + H+ (R01388, EC 1.1.1.81). Catalysed by glyoxylate/hydroxypyruvate/2-ketogluconate reductase: BI317_09025.
  D-Glycerate <=> Hydroxypyruvate. D-Glycerate + NADP+ <=> Hydroxypyruvate + NADPH + H+ (R01392, EC 1.1.1.79, 1.1.1.81). Catalysed by glyoxylate/hydroxypyruvate/2-ketogluconate reductase: BI317_09025.
  D-Glycerate => 2-Phospho-D-glycerate. D-Glycerate + ATP <=> 2-Phospho-D-glycerate + ADP (R08572, EC 2.7.1.165). Catalysed by glycerate 2-kinase: BI317_00115.
  2-Phospho-D-glycerate <=> 3-Phospho-D-glycerate (R01518, EC 5.4.2.11). Catalysed by 2,3-bisphosphoglycerate-dependent phosphoglycerate mutase: gpmA (BI317_16540).

[Modules complete in this genome]
  Threonine biosynthesis, aspartate => homoserine => threonine (M00018)
  Betaine biosynthesis, choline => betaine (M00555)
  Glycine cleavage system (M00621)
